Organism: Pyrus ussuriensis x Pyrus communis. Proteins placed by automatic annotation (unreviewed entries).

Sub-pathway: CDP-diacylglycerol from sn-glycerol 3-phosphate
Step 1 of 3: glycerol-3-phosphate 1-O-acyltransferase (EC 2.3.1.15). Genes: D8674_017814 (A0A5N5HRZ6), D8674_028423 (A0A5N5HW67)
  sn-glycerol 3-phosphate + an acyl-CoA = a 1-acyl-sn-glycero-3-phosphate + CoA [RHEA:15325]
Step 2 of 3: 1-acylglycerol-3-phosphate O-acyltransferase (EC 2.3.1.51). Genes: D8674_040573 (A0A5N5F7K4), D8674_004055 (A0A5N5FP03), D8674_011366 (A0A5N5FYI5), D8674_022014 (A0A5N5GIR0), D8674_022015 (A0A5N5GJY1), D8674_015570 (A0A5N5H0L9), D8674_032861 (A0A5N5HJA0), D8674_008874 (A0A5N5HU12)
  a 1-acyl-sn-glycero-3-phosphate + an acyl-CoA = a 1,2-diacyl-sn-glycero-3-phosphate + CoA [RHEA:19709]
Step 3 of 3: phosphatidate cytidylyltransferase (EC 2.7.7.41). Genes: D8674_030862 (A0A5N5F2C0), D8674_001862 (A0A5N5FD18), D8674_001927 (A0A5N5FI97), D8674_028114 (A0A5N5IJ91)
  a 1,2-diacyl-sn-glycero-3-phosphate + CTP + H(+) = a CDP-1,2-diacyl-sn-glycerol + diphosphate [RHEA:16229]

Pathway: CDP-diacylglycerol biosynthesis (phospholipid metabolism) in Pyrus ussuriensis x Pyrus communis.
